Murein Recycling in Brachybacterium faecium DSM 4810
Subsystem of EMBL GEMs Brachybacterium faecium DSM 4810, a genome-scale metabolic model of Brachybacterium faecium DSM 4810. It holds 14 reactions and 12 genes.
The model file names no subsystems; reactions are grouped by the subsystem or pathway that their identifiers have in BiGG, VMH, KEGG or MetaCyc, so a group may be only a fragment of its pathway.

1. Murein D,D-endopeptidase (murein4px4p) (periplasm)
   H2O + Two disacharide linked murein units, tetrapeptide corsslinked tetrapeptide (A2pm->D-ala) (middle of chain) → Two linked disacharide tetrapeptide murein units (uncrosslinked, middle of chain)  (periplasm)
   Genes: YP_003154710.1

2. Murein D,D-endopeptidase (murein5px4p) (periplasm)
   H2O + Two disacharide linked murein units, pentapeptide crosslinked tetrapeptide (A2pm->D-ala) (middle of chain) → Two linked disacharide pentapeptide and tetrapeptide murein units (uncrosslinked, middle of chain)  (periplasm)
   Genes: YP_003154710.1

3. Murein L,D-endopeptidase (murein5px3p) (periplasm)
   H2O + Two disacharide linked murein units, pentapeptide corsslinked tripeptide (A2pm->A2pm) (middle of chain) → Two linked disacharide pentapeptide and tripeptide murein units (uncrosslinked, middle of chain)  (periplasm)
   Genes: YP_003154477.1 or YP_003155344.1

4. Murein lytic transglycosylase (murein4p3p) (periplasm)
   Two linked disacharide tetrapeptide and tripeptide murein units (uncrosslinked, middle of chain) → N-Acetyl-D-glucosamine(anhydrous)N-Acetylmuramyl-tripeptide + N-Acetyl-D-glucosamine(anhydrous)N-Acetylmuramyl-tetrapeptide  (periplasm)

5. N-Acetyl-D-glucosamine(anhydrous)N-Acetylmuramyl-tripeptide amidase (periplasm)
   N-Acetyl-D-glucosamine(anhydrous)N-Acetylmuramyl-tripeptide + H2O → L-alanine-D-glutamate-meso-2,6-diaminoheptanedioate + N-Acetyl-D-glucosamine(anhydrous)N-Acetylmuramic acid  (periplasm)
   Genes: YP_003156054.1

6. Tripeptide (LalaDgluMdap) transport via ABC system (periplasm)
   ATP [cytosol] + H2O [cytosol] + L-alanine-D-glutamate-meso-2,6-diaminoheptanedioate [periplasm] → L-alanine-D-glutamate-meso-2,6-diaminoheptanedioate [cytosol] + ADP [cytosol] + H+ [cytosol] + Phosphate [cytosol]
   Genes: YP_003154279.1 and YP_003154543.1 and YP_003154545.1 and YP_003155569.1 and YP_003156137.1

7. UDP-N-acetylmuramate:L-alanyl-gamma-D-glutamyl-meso-diaminopimelate ligase
   L-alanine-D-glutamate-meso-2,6-diaminoheptanedioate + ATP + UDP-N-acetylmuramate → ADP + H+ + Phosphate + UDP-N-acetylmuramoyl-L-alanyl-D-gamma-glutamyl-meso-2,6-diaminopimelate  (cytosol)

8. GlcNAc-anhMurNAc transport in via proton symport (periplasm)
   N-Acetyl-D-glucosamine(anhydrous)N-Acetylmuramic acid [periplasm] + H+ [periplasm] → N-Acetyl-D-glucosamine(anhydrous)N-Acetylmuramic acid [cytosol] + H+ [cytosol]

9. N-Acetyl-D-glucosamine(anhydrous)N-Acetylmuramyl beta -1,4-N-acetylglucosaminidase
   N-Acetyl-D-glucosamine(anhydrous)N-Acetylmuramic acid + H2O → N-Acetyl-D-glucosamine + 1,6-anhydrous-N-Acetylmuramate  (cytosol)
   Genes: YP_003155913.1

10. N-acetylglucosamine kinase, EC 2.7.1.59
   N-Acetyl-D-glucosamine + ATP → N-Acetyl-D-glucosamine 6-phosphate + ADP + H+  (cytosol)

11. 1,6-anhydrous-N-Acetylmuramate kinase
   1,6-anhydrous-N-Acetylmuramate + ATP + H2O → N-acetylmuramate 6-phosphate + ADP + H+  (cytosol)
   Genes: YP_003155912.1

12. N-Acetyl-D-glucosamine(anhydrous)N-Acetylmuramyl-tetrapeptide amidase (periplasm)
   N-Acetyl-D-glucosamine(anhydrous)N-Acetylmuramyl-tetrapeptide + H2O → L-alanine-D-glutamate-meso-2,6-diaminoheptanedioate-D-alanine + N-Acetyl-D-glucosamine(anhydrous)N-Acetylmuramic acid  (periplasm)
   Genes: YP_003156054.1

13. Tetrapeptide (LalaDgluMdapDala) transport via ABC system (periplasm)
   ATP [cytosol] + H2O [cytosol] + L-alanine-D-glutamate-meso-2,6-diaminoheptanedioate-D-alanine [periplasm] → L-alanine-D-glutamate-meso-2,6-diaminoheptanedioate-D-alanine [cytosol] + ADP [cytosol] + H+ [cytosol] + Phosphate [cytosol]
   Genes: YP_003154279.1 and YP_003154291.1 and YP_003154543.1 and YP_003155569.1 and YP_003156137.1

14. Tetrapeptide L,D-carboxypeptidase
   L-alanine-D-glutamate-meso-2,6-diaminoheptanedioate-D-alanine + H2O → L-alanine-D-glutamate-meso-2,6-diaminoheptanedioate + D-Alanine  (cytosol)